1206720.4 (emmamglass/ProbioticsAndWomensHealth): Histidine metabolism
Organism: Nocardia aobensis NBRC 100429
18 reactions and 39 genes.
The model file names no subsystems; reactions are grouped by the subsystem or pathway that their identifiers have in BiGG, VMH, KEGG or MetaCyc, so a group may be only a fragment of its pathway.
The model names genes by KEGG entries, such as nno:NONO_c42850. These are probably homologs, not this organism's own genes.

reaction | equation | compartment | EC | gene rule | PMID
Imidazole acetaldehyde:NAD+ oxidoreductase | Imidazole acetaldehyde + H2O + NAD <-> 4-Imidazoleacetate + NADH + 2 H+ | cytosol | 1.2.1.3 | nno:NONO_c42850 or nno:NONO_c11420 or nno:NONO_c50740 or nno:NONO_c61390 or nno:NONO_c61610 or sld:T261_0279 or nno:NONO_c50720 or chk:D4L85_07705 or nno:NONO_c20240 or nno:NONO_c42100 or gta:BCM27_18990 | -
N-Methylhistamine:Oxygen Oxidoreductase (Deaminating) (Copper-Containing) | 3-Methylhistamine + H2O + O2 -> Methylimidazoleacetaldehyde + NH3 + H2O2 | cytosol | 1.4.3.4 | msa:Mycsm_06308 or gta:BCM27_12910 | -
3-Methylimidazole acetaldehyde:NAD+ oxidoreductase | H2O + NAD + Methylimidazoleacetaldehyde <-> Methylimidazoleacetate + NADH + 2 H+ | cytosol | 1.2.1.5 | rha:RHA1_ro01724 | -
4-imidazolone-5-propanoate amidohydrolase | 4-Imidazolone-5-propanoate + H2O -> N-Formimino-L-glutamate | cytosol | 3.5.2.7 | mix:AB663_003317 or fnu:FN0740 or mfu:LILAB_29860 | -
5-Formiminotetrahydrofolate:L-glutamate N-formiminotransferase | 5-Formiminotetrahydrofolate + L-Glutamate <-> Tetrahydrofolate + N-Formimino-L-glutamate | cytosol | 2.1.2.5 | psub:Pelsub_P2340 | -
Phosphoribosyladenosine Triphosphate:Pyrophosphate Phosphoribosyltransferase | ATP + PRPP -> PPi + H+ + Phosphoribosyl-ATP | cytosol | 2.4.2.17 | nno:NONO_c33910 | -
Phosphoribosyl-Atp Pyrophosphatase | Phosphoribosyl-ATP + H2O -> Phosphoribosyl-AMP + PPi + 2 H+ | cytosol | 3.6.1.31 | nno:NONO_c33900 | -
1-(5-phospho-D-ribosyl)-AMP 1,6-hydrolase | H2O + Phosphoribosyl-AMP <-> phosphoribosylformiminoaicar-phosphate | cytosol | 3.5.4.19 | nno:NONO_c24440 | -
1-(5-Phosphoribosyl)-5-[(5-Phosphoribosylamino)Methylideneamino]Imidazole-4-Carboxamide Ketol-Isomerase | phosphoribosylformiminoaicar-phosphate <-> phosphoribulosylformimino-AICAR-phosphate | cytosol | 5.3.1.16 | dau:Daud_1623 or halg:HUG10_13105 | -
GLUTAMIDOTRANS-RXN | L-Glutamine + phosphoribulosylformimino-AICAR-phosphate -> D-erythro-imidazol-glycerol-phosphate + L-Glutamate + H+ + AICAR | cytosol | 2.4.2.-, 4.1.3.-, 4.3.2.10 | nno:NONO_c24390 or nno:NONO_c24430 | -
5-Amino-2-oxopentanoate:2-oxoglutarate aminotransferase | imidazole acetol-phosphate + L-Glutamate <-> 2-Oxoglutarate + L-histidinol-phosphate | cytosol | 2.6.1.9 | nno:NONO_c24370 or nno:NONO_c01910 or nno:NONO_c74740 or nno:NONO_c21470 | -
HISTIDPHOS-RXN | L-histidinol-phosphate + H2O -> Phosphate + L-Histidinol | cytosol | 3.1.3.15 | nno:NONO_c16720 or pary:A4V02_02875 or nno:NONO_c43210 | -
Histidinol dehydrogenase | L-Histidinol + NAD <-> NADH + H+ + L-Histidinal | cytosol | 1.1.1.23 | nno:NONO_c24360 | -
Histidinal dehydrogenase | L-Histidinal + H2O + NAD <-> L-Histidine + NADH + 2 H+ | cytosol | 1.1.1.23 | nno:NONO_c24360 | -
L-Histidine Ammonia-Lyase (Urocanate-Forming) | L-Histidine -> Urocanate + NH3 | cytosol | 4.3.1.3 | srj:SRO_6323 | -
4,5-Dihydro-4-oxo-5-imidazolepropanoate hydro-lyase | 4-Imidazolone-5-propanoate <-> H2O + Urocanate | cytosol | 4.2.1.49 | rsa:RSal33209_1322 | -
S-adenosyl-L-methionine:L-histidine Nalpha-methyltransferase | 3 S-Adenosyl-L-methionine + L-Histidine <-> Hercynine + 3 S-Adenosyl-homocysteine + 3 H+ | cytosol | 2.1.1.44 | nno:NONO_c66340 or scl:sce7073 or alo:CRK56189 | -
D-erythro-1-(Imidazol-4-yl)glycerol 3-phosphate hydro-lyase | D-erythro-imidazol-glycerol-phosphate -> H2O + imidazole acetol-phosphate | cytosol | 4.2.1.19 | nno:NONO_c24380 | -

Genes: nno:NONO_c42850, nno:NONO_c11420, nno:NONO_c50740, nno:NONO_c61390, nno:NONO_c61610, sld:T261_0279, nno:NONO_c50720, chk:D4L85_07705, nno:NONO_c20240, nno:NONO_c42100, gta:BCM27_18990, msa:Mycsm_06308, gta:BCM27_12910, mix:AB663_003317, fnu:FN0740, mfu:LILAB_29860, nno:NONO_c24360, nno:NONO_c16720, pary:A4V02_02875, nno:NONO_c43210, psub:Pelsub_P2340, nno:NONO_c24370, nno:NONO_c01910, nno:NONO_c74740, nno:NONO_c21470, nno:NONO_c33900, nno:NONO_c24440, dau:Daud_1623, halg:HUG10_13105, nno:NONO_c33910, srj:SRO_6323, nno:NONO_c66340, scl:sce7073, alo:CRK56189, rha:RHA1_ro01724, rsa:RSal33209_1322, nno:NONO_c24390, nno:NONO_c24430, nno:NONO_c24380